AGORA2 Erwinia psidii IBSBF 435: Pentose and glucuronate interconversions
Organism: Erwinia psidii IBSBF 435
11 reactions and 12 genes.

reaction | equation | compartment | EC | gene rule | PMID
A5PISO: arabinose-5-phosphate isomerase | D-ribulose 5-phosphate(2-) <=> D-Arabinose 5-phosphate | cytosol | 5.3.1.13 | Erwinia_psidii_IBSBF_435__.RAST.CDS.1079 | -
ARAI: L-arabinose isomerase | L-arabinose <=> L-Ribulose | cytosol | 5.3.1.4 | Erwinia_psidii_IBSBF_435__.RAST.CDS.3852 | -
GUI1: glucuronate isomerase (D-glucuronate) | D-glucuronate <=> D-Fructuronate | cytosol | 5.3.1.12 | Erwinia_psidii_IBSBF_435__.RAST.CDS.2547 | -
MANAO: Mannonate oxidoreductase | D-Mannonate + Nicotinamide adenine dinucleotide <=> D-Fructuronate + proton + Nicotinamide adenine dinucleotide - reduced | cytosol | 1.1.1.57 | Erwinia_psidii_IBSBF_435__.RAST.CDS.92 | -
GUI2: glucuronate isomerase (D-galacturonate) | D-Galacturonate <=> D-Tagaturonate | cytosol | 5.3.1.12 | Erwinia_psidii_IBSBF_435__.RAST.CDS.2547 | -
KG6PDC: 3-keto-L-gulonate 6-phosphate decarboxylase | 3-keto-L-gulonate-6-phosphate + proton => Carbon dioxide + L-Xylulose 5-phosphate | cytosol | 4.1.1.85 | Erwinia_psidii_IBSBF_435__.RAST.CDS.1930 | -
RB5PE: L-ribulose-5-phosphate 3-epimerase | L-Ribulose 5-phosphate <=> L-Xylulose 5-phosphate | cytosol | 5.1.3.22, 5.-.-.- | Erwinia_psidii_IBSBF_435__.RAST.CDS.1931 | -
MNNH: D-mannonate hydrolyase | D-Mannonate => 2-Dehydro-3-deoxy-D-gluconate + Water | cytosol | 4.2.1.8 | Erwinia_psidii_IBSBF_435__.RAST.CDS.2436 or Erwinia_psidii_IBSBF_435__.RAST.CDS.2546 | -
DDGLK: 2-dehydro-3-deoxygluconokinase | 2-Dehydro-3-deoxy-D-gluconate + ATP => 2-Dehydro-3-deoxy-D-gluconate 6-phosphate + ADP + proton | cytosol | 2.7.1.178, 2.7.1.45 | Erwinia_psidii_IBSBF_435__.RAST.CDS.3422 | -
RBP4E: L-ribulose-phosphate 4-epimerase | L-Ribulose 5-phosphate <=> D-xylulose 5-phosphate(2-) | cytosol | 5.1.3.4 | Erwinia_psidii_IBSBF_435__.RAST.CDS.1932 or Erwinia_psidii_IBSBF_435__.RAST.CDS.3713 | -
RMK2: Rhamnulokinase | ATP + L-xylulose <=> ADP + proton + L-Xylulose 1-phosphate | cytosol | 2.7.1.5 | Erwinia_psidii_IBSBF_435__.RAST.CDS.3795 | -

Genes: Erwinia_psidii_IBSBF_435__.RAST.CDS.1079, Erwinia_psidii_IBSBF_435__.RAST.CDS.3852, Erwinia_psidii_IBSBF_435__.RAST.CDS.3422, Erwinia_psidii_IBSBF_435__.RAST.CDS.2547, Erwinia_psidii_IBSBF_435__.RAST.CDS.1930, Erwinia_psidii_IBSBF_435__.RAST.CDS.92, Erwinia_psidii_IBSBF_435__.RAST.CDS.2436, Erwinia_psidii_IBSBF_435__.RAST.CDS.2546, Erwinia_psidii_IBSBF_435__.RAST.CDS.1931, Erwinia_psidii_IBSBF_435__.RAST.CDS.1932, Erwinia_psidii_IBSBF_435__.RAST.CDS.3713, Erwinia_psidii_IBSBF_435__.RAST.CDS.3795